L-histidine degradation into L-glutamate in Nocardioides ginsengisegetis

Class: Amino-acid degradation. Proteins placed by automatic annotation (unreviewed entries).

Sub-pathway: N-formimidoyl-L-glutamate from L-histidine
Step 1 of 3: histidine ammonia-lyase (EC 4.3.1.3). Genes: FB382_004266 (A0A7W3J411)
  L-histidine = trans-urocanate + NH4(+) [RHEA:21232]
Step 2 of 3: urocanate hydratase (EC 4.2.1.49). Genes: hutU (FB382_004270, A0A7W3J4A4)
  4-imidazolone-5-propanoate = trans-urocanate + H2O [RHEA:13101]
Step 3 of 3: imidazolonepropionase (EC 3.5.2.7). Genes: hutI (FB382_004282, A0A7W3J430)
  4-imidazolone-5-propanoate + H2O = N-formimidoyl-L-glutamate [RHEA:23660]
